Cell cycle organisation > DNA replication > telomere replication > telomere integrity maintenance complex > component CTC1
Davidia involucrata, MapMan bin assignment (PLAZA 5.0)

Identifier: 13.2.5.2.3
Parent bin: Cell cycle organisation > DNA replication > telomere replication > telomere integrity maintenance complex

Genes assigned to this bin (3):
- Dinv35991
- Dinv35387
- Dinv00354
